Fatty acid activation in Afifella pfennigii DSM 17143
Subsystem of EMBL GEMs Afifella pfennigii DSM 17143, a genome-scale metabolic model of Afifella pfennigii DSM 17143. It holds 3 reactions and 3 genes.
The model file names no subsystems; reactions are grouped by the subsystem or pathway that their identifiers have in BiGG, VMH, KEGG or MetaCyc, so a group may be only a fragment of its pathway.

1. Fatty acid  CoA ligase  hexadecanoate (FACOAL160), EC 6.2.1.3
   ATP + CoA + Hexadecanoate (n-C16:0) => AMP + Palmitoyl-CoA (n-C16:0CoA) + Diphosphate  (cytosol)
   Genes: WP_026379420.1 or WP_026381404.1 or WP_034491231.1

2. Fatty acid  CoA ligase  hexadecenoate (FACOAL161)
   ATP + CoA + Hexadecenoate (n-C16:1) => AMP + Hexadecenoyl-CoA (n-C16:1CoA) + Diphosphate  (cytosol)
   Genes: WP_026379420.1 or WP_026381404.1

3. Fatty acid  CoA ligase  octadecenoate (FACOAL181)
   ATP + CoA + Octadecenoate (n-C18:1) => AMP + Octadecenoyl-CoA (n-C18:1CoA) + Diphosphate  (cytosol)
   Genes: WP_026379420.1 or WP_026381404.1

Genes: WP_026379420.1, WP_026381404.1, WP_034491231.1